# Protein modification > phosphorylation > TKL protein kinase superfamily > protein kinase (MAP3K-RAF)

Organism: Musa acuminata
Source: MapMan bin assignment (PLAZA 5.0)

Genes assigned to this bin (68):
Ma11_g15330, Ma01_g18680, Ma06_g08280, Ma04_g19050, Ma09_g27970, Ma01_g20140, Ma01_g18240, Ma10_g23210, Ma08_g06200, Ma03_g00820, Ma02_g10730, Ma09_g05640, Ma07_g08870, Ma06_g27790, Ma08_g08310, Ma07_g04050, Ma04_g15170, Ma04_g37520, Ma02_g18500, Ma06_g05280, Ma11_g13160, Ma07_g01420, Ma11_g23640, Ma05_g29530, Ma09_g08460,
Ma06_g27910, Ma08_g13980, Ma07_g03270, Ma02_g13330, Ma11_g23960, Ma06_g05480, Ma00_g03250, Ma08_g18600, Ma10_g25190, Ma09_g00030, Ma08_g34480, Ma04_g27350, Ma02_g11350, Ma06_g07890, Ma03_g25560, Ma04_g30940, Ma07_g15680, Ma01_g19860, Ma10_g03240, Ma10_g27650, Ma05_g17630, Ma01_g00370, Ma10_g03410, Ma07_g05010, Ma04_g08100,
Ma06_g32080, Ma07_g26310, Ma06_g27110, Ma08_g16280, Ma11_g01250, Ma02_g17390, Ma01_g07670, Ma09_g02420, Ma04_g27830, Ma02_g02600, Ma08_g07460, Ma09_g01830, Ma04_g04910, Ma05_g08880, Ma01_g08400, Ma06_g12270, Ma06_g25750, Ma02_g24760

Identifier: 18.4.1.30
Parent bin: Protein modification > phosphorylation > TKL protein kinase superfamily
